Pathway: Valine, leucine and isoleucine biosynthesis - Caretta caretta (Loggerhead turtle)
KEGG pathway ccay00290
Organism: Caretta caretta (Loggerhead turtle) (Eukaryotes > Animals > Reptiles > Testudines)
Projected from a reference pathway through KEGG orthologs, so not all of it need apply to this organism.
Class: Metabolism > Amino acid metabolism

[Reactions]
3-Methyl-2-oxobutanoic acid => L-Valine. L-Valine + 2-Oxoglutarate <=> 3-Methyl-2-oxobutanoic acid + L-Glutamate (R01214, EC 2.6.1.42). Catalysed by branched-chain amino acid aminotransferase: BCAT2 (125627891), BCAT1 (125625214).
(S)-3-Methyl-2-oxopentanoic acid => L-Isoleucine. L-Isoleucine + 2-Oxoglutarate <=> (S)-3-Methyl-2-oxopentanoic acid + L-Glutamate (R02199, EC 2.6.1.42). Catalysed by branched-chain amino acid aminotransferase: BCAT2, BCAT1.
L-Threonine => 2-Oxobutanoate. L-Threonine <=> 2-Oxobutanoate + Ammonia (R00996, EC 4.3.1.19). Catalysed by threonine dehydratase: 125639659; L-serine/L-threonine ammonia-lyase: 125622762, SDSL (125623043).
L-Leucine <=> 4-Methyl-2-oxopentanoate. L-Leucine + 2-Oxoglutarate <=> 4-Methyl-2-oxopentanoate + L-Glutamate (R01090, EC 2.6.1.42). Catalysed by branched-chain amino acid aminotransferase: BCAT2, BCAT1.

[Compounds on the reference map, across all species]
Pyruvate; Acetyl-CoA; 2-Oxobutanoate; L-Leucine; 3-Methyl-2-oxobutanoic acid; L-Valine; L-Threonine; 4-Methyl-2-oxopentanoate; L-Isoleucine; (S)-3-Methyl-2-oxopentanoic acid; 2-Methylmaleate; alpha-Isopropylmalate; (R)-2-Methylmalate; 2-Isopropylmaleate; 3-Hydroxy-3-methyl-2-oxobutanoic acid; (2S)-2-Isopropyl-3-oxosuccinate; (R)-2,3-Dihydroxy-3-methylbutanoate; (2R,3S)-3-Isopropylmalate; (S)-2-Aceto-2-hydroxybutanoate; (R)-2,3-Dihydroxy-3-methylpentanoate; (S)-2-Acetolactate; D-erythro-3-Methylmalate; (R)-3-Hydroxy-3-methyl-2-oxopentanoate

[Related pathways]
Glycine, serine and threonine metabolism; Valine, leucine and isoleucine degradation; Pyruvate metabolism
